Organism: Triticum aestivum
Source: MapMan bin assignment (PLAZA 5.0)

Genes assigned to this bin (4):
LOC123068464, TraesCS3B03G0138900, LOC123076982, LOC123060002

MapMan bin: Photosynthesis > photophosphorylation > photosystem I > PS-I complex > component PsaL
Identifier: 1.1.4.2.12
Parent bin: Photosynthesis > photophosphorylation > photosystem I > PS-I complex
